Gut microbiome atlas model msp_0656: Riboflavin metabolism
Organism: Succinatimonas sp. UBA2849 & sp. CAG:777 (metagenomic species pangenome msp_0656)
10 reactions.
The model file names no subsystems; reactions are grouped by the subsystem or pathway that their identifiers have in BiGG, VMH, KEGG or MetaCyc, so a group may be only a fragment of its pathway.

- 3 H2O + GTP → PPi + Formate + H+ + 2,5-Diamino-6-(5'-phosphoribosylamino)-4-pyrimidineone in the cytosol. GTP 7,8-8,9-dihydrolase (pyrophosphate-forming) (EC 3.5.4.25), no gene assigned.
- H2O + H+ + 2,5-Diamino-6-(5'-phosphoribosylamino)-4-pyrimidineone → NH3 + 5-Amino-6--5-phosphoribosylaminouracil in the cytosol. 2,5-Diamino-6-hydroxy-4-(5-phosphoribosylamino)-pyrimidine (EC 3.5.4.26), no gene assigned.
- NADPH + H+ + 5-Amino-6--5-phosphoribosylaminouracil → NADP + 5-Amino-6--5-phosphoribitylaminouracil in the cytosol. 5-amino-6-(5-phosphoribitylamino)uracil:NADP+ 1'-oxidoreductase (EC 1.1.1.193), no gene assigned.
- H2O + 5-Amino-6--5-phosphoribitylaminouracil → Phosphate + H+ + 4--1-D-Ribitylamino-5-aminouracil in the cytosol. pyrimidine phosphatase (EC 3.1.3.-), no gene assigned.
- 4--1-D-Ribitylamino-5-aminouracil + 3-4-dihydroxy-2-butanone4-phosphate ⇌ 2 H2O + Phosphate + H+ + 6-7-Dimethyl-8--1-D-ribityllumazine in the cytosol. 6,7-Dimethyl-8-(1-D-ribityl)lumazine:6,7-dimethyl-8-(1-D-ribityl) (EC 2.5.1.9), no gene assigned.
- 2 6-7-Dimethyl-8--1-D-ribityllumazine → Riboflavin + 4--1-D-Ribitylamino-5-aminouracil in the cytosol. 6,7-Dimethyl-8-(1-D-ribityl)lumazine:6,7-dimethyl-8-(1-D-ribityl) (EC 2.5.1.9), no gene assigned.
- ATP + Riboflavin → ADP + FMN in the cytosol. ATP:riboflavin 5'-phosphotransferase (EC 2.7.1.26), no gene assigned.
- ATP + FMN → PPi + FAD in the cytosol. ATP:FMN adenylyltransferase (EC 2.7.7.2), no gene assigned.
- H2O + FMN → Phosphate + H+ + Riboflavin in the cytosol. Riboflavin-5-phosphate phosphohydrolase (acid optimum) (EC 3.1.3.2), no gene assigned.
- D-Ribulose5-phosphate → Formate + H+ + 3-4-dihydroxy-2-butanone4-phosphate in the cytosol. 3,4-Dihydroxy-2-butanone 4-phosphate synthase (EC 4.1.99.12), no gene assigned.